Cysteine Metabolism in Legionella birminghamensis CDC 1407 AL 14
Subsystem of EMBL GEMs Legionella birminghamensis CDC 1407 AL 14, a genome-scale metabolic model of Legionella birminghamensis CDC 1407 AL 14. It holds 10 reactions and 12 genes.
The model file names no subsystems; reactions are grouped by the subsystem or pathway that their identifiers have in BiGG, VMH, KEGG or MetaCyc, so a group may be only a fragment of its pathway.

1. Alanyl aminopeptidase (cys-gly) (AMPTASECG), EC 3.4.13.18
   Cys-Gly + H2O -> L-Cysteine + Glycine  (cytosol)
   Genes: WP_058523068.1 or WP_058523550.1 or WP_058523593.1 or WP_058524016.1

2. Cysteine desulfurase (CYSDSF)
   L-Cysteine -> L-Alanine + Sulfur  (cytosol)
   Genes: WP_058524016.1

3. Sulfate adenyltransferase (SADT2), EC 2.7.7.4
   ATP + GTP + H2O + Sulfate -> Adenosine 5'-phosphosulfate + GDP + Phosphate + Diphosphate  (cytosol)
   Genes: WP_083503216.1

4. Adenylyl-sulfate kinase (ADSK), EC 2.7.1.25
   Adenosine 5'-phosphosulfate + ATP -> ADP + H+ + 3'-Phosphoadenylyl sulfate  (cytosol)

5. Phosphoadenylyl-sulfate reductase (thioredoxin) (PAPSR), EC 1.8.4.8
   3'-Phosphoadenylyl sulfate + Reduced thioredoxin -> 2 H+ + Adenosine 3',5'-bisphosphate + Sulfite + Oxidized thioredoxin  (cytosol)
   Genes: WP_058524345.1 or WP_058524488.1

6. 3',5'-bisphosphate nucleotidase (BPNT), EC 3.1.3.7
   H2O + Adenosine 3',5'-bisphosphate -> AMP + Phosphate  (cytosol)
   Genes: WP_058524290.1

7. Phosphoadenylyl-sulfate reductase (glutaredoxin) (PAPSR2), EC 1.8.4.8
   Glutaredoxin (reduced) + 3'-Phosphoadenylyl sulfate -> Glutaredoxin (oxidized) + 2 H+ + Adenosine 3',5'-bisphosphate + Sulfite  (cytosol)
   Genes: WP_058523007.1 or WP_083503177.1

8. Serine O-acetyltransferase (SERAT), EC 2.3.1.30
   Acetyl-CoA + L-Serine <-> O-Acetyl-L-serine + CoA  (cytosol)
   Genes: WP_058507730.1

9. O-acetyl-L-serine sulfhydrylase (SLCYSS), EC 2.5.1.47
   O-Acetyl-L-serine + Thiosulfate -> Acetate + S-Sulfo-L-cysteine  (cytosol)
   Genes: WP_058523242.1

10. S-sulfo-L-cysteine sulfite lyase (SCYSSL)
   2 Reduced glutathione + S-Sulfo-L-cysteine -> L-Cysteine + Oxidized glutathione + H+ + Sulfite  (cytosol)

Genes: WP_058523068.1, WP_058523550.1, WP_058523593.1, WP_058524016.1, WP_058524290.1, WP_058524345.1, WP_058524488.1, WP_058523007.1, WP_083503177.1, WP_083503216.1, WP_058507730.1, WP_058523242.1